Cellular processes

Organism: Oryza brachyantha
Source: Plant Reactome R-OBR-2894886; GO: cellular process (GO:0009987)

Inferred computationally, by protein orthology, from the curated rice pathway; names of forms and residue numbers follow that pathway's proteins.

Child pathways:
- Cell cycle

Members (sub-pathways included) (64): LOC102700490, LOC102701225, LOC102702420, LOC102703206, LOC102703253, LOC102703468, LOC102704082, LOC102704757, LOC102705422, LOC102706645, LOC102706656, LOC102706724, LOC102707627, LOC102707701, LOC102708997, LOC102709585, LOC102709624, LOC102710439, LOC102710877, LOC102711068, LOC102712469, LOC102712561, LOC102712697, LOC102713695, LOC102714315, LOC102714416, LOC102714742, LOC102715317, LOC102716074, LOC102716586, LOC102718231, LOC102719332, LOC102719748, LOC102721171, LOC102722281, LOC102722452, LOC102722999, MCM7, OB01G35630, OB01G46480, OB02G11660, OB02G27210, OB02G40490, OB02G41220, OB02G42770, OB03G13000, OB03G16330, OB03G41860, OB04G12570, OB04G30200, OB06G15250, OB07G28620, OB08G20370, OB09G19800, OB09G24490, OB10G18700, OB10G20200, OB10G21140, OB10G21180, OB11G11280, OB11G24910, OB12G11560, OB12G13530, OB12G14490